Organism: Pelodictyon luteolum DSM 273, genome GCF_000012485.1 (Chlorobiota); 6 of 16 orthologous groups of one pathway present.

- RpoA, DNA-directed RNA polymerase, alpha subunit/40 kD subunit (COG0202): PLUT_RS01090 (WP_011356970.1, 328 aa)
- RpoB, DNA-directed RNA polymerase, beta subunit/140 kD subunit (COG0085): PLUT_RS10130 (WP_011358674.1, 1301 aa)
- RpoC, DNA-directed RNA polymerase, beta' subunit/160 kD subunit (COG0086): PLUT_RS10125 (WP_011358673.1, 1498 aa)
- RpoD, DNA-directed RNA polymerase, sigma subunit (sigma70/sigma32) (COG0568): PLUT_RS02010 (WP_011357150.1, 299 aa)
- RpoE, DNA-directed RNA polymerase specialized sigma subunit, sigma24 family (COG1595): PLUT_RS03265 (WP_011357383.1, 209 aa), PLUT_RS06290 (WP_011357941.1, 140 aa), PLUT_RS07375 (WP_011358154.1, 366 aa), PLUT_RS08990 (WP_011358467.1, 180 aa)
- RpoN, DNA-directed RNA polymerase specialized sigma subunit, sigma54 homolog (COG1508): PLUT_RS04860 (WP_011357665.1, 480 aa)
Not found in this genome: RpoE (COG3343), RpoEps (COG5503), RpoF (COG1460), RpoZ (COG1758), FliA (COG1191), RPB5 (COG2012), RPB7 (COG1095), RPB9 (COG1594), RPB11 (COG1761), RPC10 (COG1996)

Pathway or system: RNA polymerase.
